Neuroactive ligand signaling - Coffea arabica (coffee)
KEGG pathway carb04082
Organism: Coffea arabica (coffee) (Eukaryotes > Plants > Eudicots > Madder family)
Derived from the reference map by orthology, which does not show that the pathway is active here.
Only part of this genome's gene assignments is listed here.
Class: Environmental Information Processing > Signaling molecules and interaction

Interactions and regulation (reference wiring, genes placed by orthology):
  4-Aminobutanoate is linked to 113716569 [SLC32A] (relation type not given).
  Glycine is linked to 113716569 [SLC32A] (relation type not given).

Genes:
  113716569: amino acid transporter AVT1I [K15015]
